Organism: Homo sapiens
Evidence: text mining, prediction, high-throughput screens or automatic expansion of pathway diagrams; not curated as such by hand

Text-mined or predicted regulation:
1. Transcription factors without a cited paper, each regulates transcription of [this gene product]: NR3C1 [ENCODE-proximal]; SMAD4 [ReMap, DoRothEA confidence D]

Intercellular roles and location: intracellular

Target: UQCRHL
Identifier: A0A096LP55
Protein name: Cytochrome b-c1 complex subunit 6-like, mitochondrial